DUMP biosynthesis in Aequorivita sublithincola DSM 14238

Class: Pyrimidine metabolism. Proteins placed by automatic annotation (unreviewed entries).

Sub-pathway: dUMP from dCTP (dUTP route)
Step 2 of 2: dUTP diphosphatase (EC 3.6.1.23). Genes: dut (Aeqsu_0981, I3YU14)
  dUTP + H2O = dUMP + diphosphate + H(+) [RHEA:10248]
